Pyruvate metabolism in Aequorivita capsosiphonis DSM 23843
Subsystem of EMBL GEMs Aequorivita capsosiphonis DSM 23843, a genome-scale metabolic model of Aequorivita capsosiphonis DSM 23843. It holds 6 reactions and 6 genes.
The model file names no subsystems; reactions are grouped by the subsystem or pathway that their identifiers have in BiGG, VMH, KEGG or MetaCyc, so a group may be only a fragment of its pathway.

reaction | equation | compartment | EC | gene rule | PMID
ACKr: Acetate kinase | Acetate + ATP <-> Acetyl phosphate + ADP | cytosol | 2.7.2.15 | WP_026449592.1 or WP_026452229.1 | -
PTAr: Phosphotransacetylase | Acetyl-CoA + Phosphate <-> Acetyl phosphate + Coenzyme A | cytosol | 2.3.1.8 | WP_026449593.1 | -
ACS: Acetyl-CoA synthetase | Acetate + ATP + Coenzyme A -> Acetyl-CoA + AMP + Diphosphate | cytosol | 6.2.1.1 | WP_026449670.1 | -
ALR3: Aldose reductase (acetol) | Acetol + H+ + Nicotinamide adenine dinucleotide phosphate - reduced -> (S)-Propane-1,2-diol + Nicotinamide adenine dinucleotide phosphate | cytosol | - | - | -
DMALRED: (S)-Malate:(acceptor) oxidoreductase | Flavin adenine dinucleotide oxidized + L-Malate -> Flavin adenine dinucleotide reduced + Oxaloacetate | cytosol | 1.1.5.4 | WP_026450180.1 | -
OAADC: Oxaloacetate decarboxylase | H+ + Oxaloacetate -> CO2 + Pyruvate | cytosol | 4.1.1.3 | WP_026451599.1 | -

Genes: WP_026449592.1, WP_026452229.1, WP_026449670.1, WP_026450180.1, WP_026451599.1, WP_026449593.1